Pathway: Protein export - Methylobacterium durans
KEGG pathway mets03060
Organism: Methylobacterium durans (Prokaryotes > Bacteria > Alphaproteobacteria > Methylobacterium)
Genes are placed on KEGG's reference pathway by orthology. The organism may not use every step.
Class: Genetic Information Processing > Folding, sorting and degradation

The protein export is the active transport of proteins from the cytoplasm to the exterior of the cell, or to the periplasmic compartment in Gram-negative bacteria. The sec dependent pathway is the general protein export system that transports newly synthesized proteins into or across the cell membrane. The translocation channel is formed from a conserved trimeric membrane protein complex, called the Sec61/SecY complex. The twin-arginine translocation (Tat) pathway is another protein transport system that transports folded proteins in bacteria, archaea, and chloroplasts. Many Tat systems comprise three functionally different membrane proteins, TatA, TatB, and TatC, but TatA and TatE seem to have overlapping functions, with TatA having by far the more important role.

Genes:
DK389_30885: preprotein translocase subunit SecY [K03076]
DK389_31055: preprotein translocase subunit SecE [K03073]
DK389_16790: preprotein translocase subunit SecG [K03075]
secF (DK389_29290): protein translocase subunit SecF [K03074]
secD (DK389_29295): protein translocase subunit SecD [K12257]
yajC (DK389_29300): preprotein translocase subunit YajC [K03210]
DK389_18485: membrane protein insertase YidC [K03217]
DK389_09245: prepilin peptidase [K03070; EC 7.4.2.8]
DK389_16210: hypothetical protein [K03070; EC 7.4.2.8]
DK389_11250: protein-export chaperone SecB [K03071]
DK389_00680: signal recognition particle protein [K03106; EC 3.6.5.4]
ffs (DK389_18240): signal recognition particle sRNA small type [K01983]
DK389_30750: signal recognition particle-docking protein FtsY [K03110]
DK389_29340: twin-arginine translocase TatA/TatE family subunit [K03116]
tatB (DK389_29335): twin-arginine translocase subunit TatB [K03117]
tatC (DK389_29330): twin-arginine translocase subunit TatC [K03118]
lepB (DK389_16600): signal peptidase I [K03100; EC 3.4.21.89]
DK389_11715: signal peptidase II [K03101; EC 3.4.23.36]
